Organism: Planotetraspora thailandica. Proteins placed by automatic annotation (unreviewed entries).

Sub-pathway: N-formimidoyl-L-glutamate from L-histidine
Step 1 of 3: histidine ammonia-lyase (EC 4.3.1.3). Genes: hutH_2 (Pth03_57670, A0A8J3XZC1)
  L-histidine = trans-urocanate + NH4(+) [RHEA:21232]
Step 2 of 3: urocanate hydratase (EC 4.2.1.49). Genes: hutU (Pth03_48660, A0A8J3V332)
  4-imidazolone-5-propanoate = trans-urocanate + H2O [RHEA:13101]
Step 3 of 3: imidazolonepropionase (EC 3.5.2.7). Genes: hutI_2 (Pth03_73480, A0A8J3Y199)
  4-imidazolone-5-propanoate + H2O = N-formimidoyl-L-glutamate [RHEA:23660]

Pathway: L-histidine degradation into L-glutamate (amino-acid degradation) in Planotetraspora thailandica.
